NAD biosynthesis in Terrisporobacter hibernicus MCA3

Genome GCF_020809405.1 (Clostridia); 7 of 9 orthologous groups present.

- NadB, Aspartate oxidase (COG0029; EC 1.4.3.16): JW646_RS06080 (WP_228416924.1, 430 aa)
- NadA, Quinolinate synthase (COG0379; EC 2.5.1.72): JW646_RS06075 (WP_228416923.1, 308 aa)
- NadC, Nicotinate-nucleotide pyrophosphorylase (COG0157; EC 2.4.2.19): JW646_RS06085 (WP_228416925.1, 279 aa)
- PncB, Nicotinate phosphoribosyltransferase (COG1488; EC 6.3.4.21): JW646_RS08465 (WP_228417281.1, 476 aa)
- NadD, Nicotinate mononucleotide adenylyltransferase (COG1057; EC 2.7.7.18): JW646_RS12940 (WP_074918962.1, 212 aa)
- NadE, NAD+ synthase (COG0171; EC 6.3.1.5): JW646_RS11135 (WP_074919901.1, 251 aa)
- PncC, Nicotinamide mononucleotide deamidase (COG1546; EC 3.5.1.42): JW646_RS01515 (WP_228416319.1, 412 aa)
Not found in this genome: NadR (COG1056), NadR3 (COG3172)
